3,4-dihydroxybenzoate biosynthesis in Paraphaeosphaeria sporulosa

Class: Aromatic compound metabolism. Proteins placed by automatic annotation (unreviewed entries).

Sub-pathway: 3,4-dihydroxybenzoate from 3-dehydroquinate
Step 1 of 2: 3-dehydroquinate dehydratase (EC 4.2.1.10). Genes: qutE (CC84DRAFT_1162346, A0A177CM98)
  3-dehydroquinate = 3-dehydroshikimate + H2O [RHEA:21096]
